N(7)-methylguanine-tRNA biosynthesis in Rhizobacter terrae

Class: tRNA modification. Proteins placed by automatic annotation (unreviewed entries).

Member: tRNA (guanine(46)-N(7))-methyltransferase (EC 2.1.1.33). Genes: trmB (DZC73_00625, A0A3N7HTH2)
  guanosine(46) in tRNA + S-adenosyl-L-methionine = N(7)-methylguanosine(46) in tRNA + S-adenosyl-L-homocysteine [RHEA:42708]
